# RNA processing > RNA modification > mRNA methylation > N6-methyladenosine methylation reading

Organism: Helianthus annuus
Source: MapMan bin assignment (PLAZA 5.0)

RNA processing > RNA modification > mRNA methylation > N6-methyladenosine methylation reading > methylation reader (ECT) (12):
HanXRQChr05g0145831, HanXRQChr10g0294551, HanXRQChr03g0067091, HanXRQChr10g0309471, HanXRQChr07g0186591, HanXRQChr07g0186601, HanXRQChr07g0186581, HanXRQChr02g0057641, HanXRQChr12g0358541, HanXRQChr07g0186571, HanXRQChr03g0067841, HanXRQChr07g0186561

Identifier: 16.5.8.2
Parent bin: RNA processing > RNA modification > mRNA methylation
Child terms with annotated genes: RNA processing > RNA modification > mRNA methylation > N6-methyladenosine methylation reading > methylation reader (ECT) (12)
